Starch and sucrose metabolism in Enterococcus raffinosus ATCC 49464
Subsystem of AGORA2 Enterococcus raffinosus ATCC 49464, a genome-scale metabolic model of Enterococcus raffinosus ATCC 49464, version 2.01. It holds 11 reactions and 20 genes.

- cellobiose + H2O => 2 D-glucose in the cytosol. 1,4-beta-D-Glucan glucohydrolase (EC 3.2.1.21), encoded by UAK_RS16670 or UAK_RS03020 or UAK_RS01815 or UAK_RS02205 or UAK_RS09260 or UAK_RS16925 or UAK_RS02215 or UAK_RS20545.
- H2O + alpha-Methyl-D-glucoside <=> D-glucose + methanol in the cytosol. beta-glucosidase (methyl-alpha-D-glucoside) (EC 3.2.1.21), encoded by UAK_RS16925 or UAK_RS02215 or UAK_RS20545 or UAK_RS09260 or UAK_RS02205 or UAK_RS16670 or UAK_RS01815 or UAK_RS03020.
- H2O + beta-Methylglucoside <=> D-glucose + methanol in the cytosol. beta-glucosidase (EC 3.2.1.21), encoded by UAK_RS09260 or UAK_RS02215 or UAK_RS20545 or UAK_RS16925 or UAK_RS03020 or UAK_RS01815 or UAK_RS16670 or UAK_RS02205.
- Maltose + phosphate <=> beta D-Glucose 1-phosphate + D-glucose in the cytosol. Maltose phosphorylase (EC 2.4.1.8), encoded by UAK_RS15975 and UAK_RS15975.
- phosphate + Trehalose <=> beta D-Glucose 1-phosphate + D-glucose in the cytosol. alpha,alpha-Trehalose:orthophosphate beta-D-glucosyltransferase (EC 2.4.1.64), encoded by UAK_RS15975 and UAK_RS15975.
- ADP alpha-D-glucoside(2-) => ADP + Glycogen + H+ in the cytosol. glycogen synthase (ADPGlc) (EC 2.4.1.21), encoded by UAK_RS06680.
- Glycogen + phosphate => D-Glucose 1-phosphate in the cytosol. glycogen phosphorylase, encoded by UAK_RS06685.
- H2O + Maltose => 2 D-glucose in the cytosol. Alpha-Glucosidase (EC 3.2.1.20), encoded by UAK_RS19390.
- H2O + Maltose 6-phosphate => D-Glucose 6-phosphate + D-glucose in the cytosol. maltose-6-phosphate hydrolase (EC 3.2.1.122), encoded by UAK_RS05995 or UAK_RS15850 or UAK_RS03910 or UAK_RS04005 or UAK_RS09445.
- Acetyl-CoA + Maltose <=> Acetyl-maltose + CoA in the cytosol. maltose O-acetyltransferase (EC 2.3.1.79), encoded by UAK_RS00270 or UAK_RS19960.
- H2O + alpha,alpha-Trehalose 6-phosphate => D-Glucose 6-phosphate + D-glucose in the cytosol. trehalose-6-phosphate hydrolase (EC 3.2.1.93), encoded by UAK_RS17250.